Hydrogen sulfide biosynthesis in Lachnellula cervina

Class: Sulfur metabolism. Proteins placed by automatic annotation (unreviewed entries).

Sub-pathway: sulfite from sulfate
Step 1 of 3: sulfate adenylyltransferase (EC 2.7.7.4); adenylyl-sulfate kinase (EC 2.7.1.25). Genes: MET3 (LCER1_G006919, A0A7D8Z314)
  sulfate + ATP + H(+) = adenosine 5'-phosphosulfate + diphosphate [RHEA:18133]
  adenosine 5'-phosphosulfate + ATP = 3'-phosphoadenylyl sulfate + ADP + H(+) [RHEA:24152]
